Organism: Physcomitrium patens
Source: MapMan bin assignment (MapMan store resource 542)

Genes assigned to this bin (2):
- pp3c13_3320v3.1
- pp3c24_6070v3.1

MapMan bin: Solute transport > carrier-mediated transport > APC superfamily > AAAP family > amino acid transporter (AAP)
Identifier: 24.2.3.4.1
Parent bin: Solute transport > carrier-mediated transport > APC superfamily > AAAP family
